One subsystem of EMBL GEMs Paenibacillus harenae DSM 16969, a genome-scale metabolic model of Paenibacillus harenae DSM 16969: 91 reactions and 131 genes.
The model file names no subsystems; reactions are grouped by the subsystem or pathway that their identifiers have in BiGG, VMH, KEGG or MetaCyc, so a group may be only a fragment of its pathway.

- H+ [extracellular space] + 2 Hydroxymethyl phenol [extracellular space] <-> H+ [cytosol] + 2 Hydroxymethyl phenol [cytosol]. 2  hydroxymethyl phenol transport inout via proton symport, no gene assigned.
- H+ [extracellular space] + 2-Phosphoglycolate [extracellular space] <-> 2-Phosphoglycolate [cytosol] + H+ [cytosol]. 2 Phosphoglycolate transport inout via proton symport, no gene assigned.
- 3'-AMP [extracellular space] + H+ [extracellular space] <-> H+ [cytosol] + 3'-AMP [cytosol]. 3  AMP transport inout via proton symport, no gene assigned.
- 3'-cmp [extracellular space] + H+ [extracellular space] <-> H+ [cytosol] + 3'-cmp [cytosol]. 3  CMP transport in via proton symport, no gene assigned.
- 3'-GMP [extracellular space] + H+ [extracellular space] <-> H+ [cytosol] + 3'-GMP [cytosol]. Guanosine 3  phsophate transport inout via proton symport, no gene assigned.
- 3'-UMP [extracellular space] + H+ [extracellular space] <-> H+ [cytosol] + 3'-UMP [cytosol]. 3  UMP transport in via proton symport, no gene assigned.
- L Arabinitol [extracellular space] <-> L Arabinitol [cytosol]. L arabinitol transport via passive diffusion, no gene assigned.
- ATP [cytosol] + H2O [cytosol] + L-Arabinose [extracellular space] -> ADP [cytosol] + L-Arabinose [cytosol] + H+ [cytosol] + Phosphate [cytosol]. L-arabinose transport via ABC system (EC 3.6.3.17), encoded by WP_051250944.1 or (WP_028612644.1 and WP_028612646.1 and WP_028612647.1).
- L-Arabinose [extracellular space] + H+ [extracellular space] <-> L-Arabinose [cytosol] + H+ [cytosol]. L-arabinose transport via proton symport, encoded by WP_051251060.1 or WP_051251138.1.
- L-Asparagine [extracellular space] + H+ [extracellular space] <-> L-Asparagine [cytosol] + H+ [cytosol]. L asparagine reversible transport via proton symport, encoded by WP_028609782.1.
- L-Aspartate [extracellular space] + H+ [extracellular space] <-> L-Aspartate [cytosol] + H+ [cytosol]. L aspartate reversible transport via proton symport, encoded by WP_028611919.1.
- ATP [cytosol] + Calcium [cytosol] + H2O [cytosol] -> ADP [cytosol] + H+ [cytosol] + Phosphate [cytosol] + Calcium [extracellular space]. Calcium efflux  via ABC system (EC 3.6.3, 3.6.3.8), encoded by WP_028611130.1.
- Calcium [cytosol] + H+ [extracellular space] <-> H+ [cytosol] + Calcium [extracellular space]. Calcium transport inout via proton antiporter, encoded by WP_028611144.1.
- Cadmium [cytosol] + H+ [extracellular space] + Potassium [extracellular space] -> H+ [cytosol] + Potassium [cytosol] + Cadmium [extracellular space]. Cadminum transport out via antiport, encoded by WP_084134896.1.
- Phosphoenolpyruvate [cytosol] + Cellobiose [extracellular space] -> Pyruvate [periplasm] + 6pgg c [cytosol]. Cellobiose transport via PEP:Pyr PTS, no gene assigned.
- H+ [extracellular space] + Chromate [cytosol] -> H+ [cytosol] + Chromate [extracellular space]. Chromate transport out via proton antiport, encoded by WP_028608405.1 or WP_028608406.1.
- ATP [cytosol] + Cu2+ [cytosol] + H2O [cytosol] -> ADP [cytosol] + H+ [cytosol] + Phosphate [cytosol] + Cu2+ [extracellular space]. Copper export via ATPase (EC 3.6.3.4), encoded by WP_029192634.1 or WP_029192712.1 or WP_029192797.1 or WP_084134600.1.
- H+ [extracellular space] + Diacetyl [cytosol] -> H+ [cytosol] + Diacetyl [extracellular space]. Diacetyl transport out via proton antiport, no gene assigned.
- D-Alanine [extracellular space] + H+ [extracellular space] <-> D-Alanine [cytosol] + H+ [cytosol]. D-alanine transport via proton symport, encoded by WP_028611401.1.
- Dodecanoate (n-C12:0) [periplasm] + H+ [periplasm] -> Dodecanoate (n-C12:0) [cytosol] + H+ [cytosol]. Dodecanoate transport via proton symport, no gene assigned.
- ATP [cytosol] + H2O [cytosol] + Cys-Gly [extracellular space] -> ADP [cytosol] + Cys-Gly [cytosol] + H+ [cytosol] + Phosphate [cytosol]. Dipeptide transport via ABC system  cgly, encoded by WP_028608309.1 and WP_028608310.1 and WP_028608311.1 and WP_036717333.1.
- ATP [cytosol] + H2O [cytosol] + Fe2+ [extracellular space] -> ADP [cytosol] + Fe2+ [cytosol] + H+ [cytosol] + Phosphate [cytosol]. Iron (II) transport via ABC system, encoded by WP_028608324.1 or WP_028611814.1.
- Fe3+ [extracellular space] -> Fe3+ [cytosol]. Ferric iron uptake, plasma membrane, encoded by WP_051251255.1.
- ATP [cytosol] + H2O [cytosol] + 2 Citrate [extracellular space] + Fe3+ [extracellular space] -> ADP [cytosol] + 2 Citrate [cytosol] + Fe3+ [cytosol] + H+ [cytosol] + Phosphate [cytosol]. Iron  III  dicitrate transport via ABC system, encoded by WP_028611745.1 and WP_029192327.1 and WP_036720478.1.
- Phosphoenolpyruvate [cytosol] + D-Fructose [extracellular space] -> D-Fructose 1-phosphate [cytosol] + Pyruvate [cytosol]. D-fructose transport via PEP:Pyr PTS, encoded by WP_028609248.1 or WP_028609249.1 or (WP_028609180.1 and WP_028609249.1 and WP_028612784.1).
- D-Fructose [periplasm] + H+ [periplasm] -> D-Fructose [cytosol] + H+ [cytosol]. D-fructose transport in via proton symport (periplasm), encoded by WP_028612854.1.
- ATP [cytosol] + H2O [cytosol] + D-Galactose [extracellular space] -> ADP [cytosol] + D-Galactose [cytosol] + H+ [cytosol] + Phosphate [cytosol]. D-galactose transport via ABC system (EC 3.6.3.17), encoded by WP_028609311.1.
- D-Galactose [extracellular space] + H+ [extracellular space] -> D-Galactose [cytosol] + H+ [cytosol]. D galactose transport in via proton symport, encoded by WP_051251060.1.
- Phosphoenolpyruvate [cytosol] + Galactitol [extracellular space] -> Galactitol 1-phosphate [cytosol] + Pyruvate [cytosol]. Galactitol transport via PEP:Pyr PTS, no gene assigned.
- D-Galacturonate [extracellular space] + H+ [extracellular space] <-> D-Galacturonate [cytosol] + H+ [cytosol]. D-galacturonate transport via proton symport, reversible, encoded by WP_028610115.1.
- Phosphoenolpyruvate [cytosol] + D-Glucosamine [extracellular space] -> D-Glucosamine 6-phosphate [cytosol] + Pyruvate [cytosol]. D-glucosamine transport via PEP:Pyr PTS, encoded by WP_028609180.1 and WP_028611164.1 and WP_028612784.1.
- ATP [cytosol] + H2O [cytosol] + D-Glucose [extracellular space] -> ADP [cytosol] + D-Glucose [cytosol] + H+ [cytosol] + Phosphate [cytosol]. D-glucose transport via ABC system (EC 3.6.3.17), encoded by WP_028608720.1 and WP_028610086.1 and WP_036718484.1.
- H+ [extracellular space] + D Gluconate [extracellular space] -> H+ [cytosol] + D Gluconate [cytosol]. D gluconate transport via proton symport, no gene assigned.
- D-Gluconate [extracellular space] + H+ [extracellular space] <-> D-Gluconate [cytosol] + H+ [cytosol]. D-gluconate transport via proton symport, reversible, encoded by WP_028609768.1.
- Phosphoenolpyruvate [cytosol] + D-Glucose [extracellular space] -> D-Glucose 6-phosphate [cytosol] + Pyruvate [cytosol]. D-glucose transport via PEP:Pyr PTS, encoded by WP_028609180.1 and WP_028611164.1 and WP_028612784.1.
- D-Glucuronate [extracellular space] + H+ [extracellular space] <-> D-Glucuronate [cytosol] + H+ [cytosol]. D-glucuronate transport via proton symport, reversible, encoded by WP_028610115.1.
- ATP [cytosol] + H2O [cytosol] + L-Glutamine [extracellular space] -> ADP [cytosol] + L-Glutamine [cytosol] + H+ [cytosol] + Phosphate [cytosol]. L-glutamine transport via ABC system (EC 3.6.3.21), encoded by (WP_028610740.1 and WP_028611704.1 and WP_084134706.1) or (WP_028610868.1 and WP_028610869.1 and WP_028610870.1) or (WP_028611457.1 and WP_028611458.1 and WP_028611459.1 and WP_028611460.1).
- ATP [cytosol] + H2O [cytosol] + L-Glutamate [extracellular space] -> ADP [cytosol] + L-Glutamate [cytosol] + H+ [cytosol] + Phosphate [cytosol]. L-glutamate transport via ABC system (EC 3.6.3.21), encoded by WP_028608421.1 and WP_028610742.1.
- L-Glutamate [extracellular space] + H+ [extracellular space] <-> L-Glutamate [cytosol] + H+ [cytosol]. L glutamate transport via proton symport  reversible, encoded by WP_028611919.1.
- ATP [cytosol] + H2O [cytosol] + Beta-1,3/1,4-glucan (Barley, n=6, Glc beta1->3,4 Glc) [extracellular space] -> ADP [cytosol] + H+ [cytosol] + Phosphate [cytosol] + Beta-1,3/1,4-glucan (Barley, n=6, Glc beta1->3,4 Glc) [cytosol]. Glucan transport via ATP transporter, no gene assigned.
- ATP [cytosol] + H2O [cytosol] + Beta-1,3/1,4-glucan (Barley, n=4, Glc beta1->3,4 Glc) [extracellular space] -> ADP [cytosol] + H+ [cytosol] + Phosphate [cytosol] + Beta-1,3/1,4-glucan (Barley, n=4, Glc beta1->3,4 Glc) [cytosol]. Glucan transport via ATP transporter, no gene assigned.
- L-Glutamate [extracellular space] + Sodium [extracellular space] -> L-Glutamate [cytosol] + Sodium [cytosol]. Na+/glutamate symport, encoded by WP_028611919.1.
- ATP [cytosol] + H2O [cytosol] + Glycine betaine [extracellular space] -> ADP [cytosol] + Glycine betaine [cytosol] + H+ [cytosol] + Phosphate [cytosol]. Glycine betaine transport via ABC system, encoded by WP_029192500.1 and WP_029192763.1.
- Glycine betaine [extracellular space] + H+ [extracellular space] <-> Glycine betaine [cytosol] + H+ [cytosol]. Glycine betaine transport via proton symport, reversible, encoded by WP_028608480.1 or WP_028608536.1.
- ATP [cytosol] + H2O [cytosol] + Glycerol 3-phosphate [extracellular space] -> ADP [cytosol] + Glycerol 3-phosphate [cytosol] + H+ [cytosol] + Phosphate [cytosol]. Sn-Glycerol 3-phosphate transport via ABC system (EC 3.6.3.20), encoded by (WP_028608722.1 and WP_028609514.1 and WP_028612637.1) or (WP_028608720.1 and WP_028612637.1 and WP_028612639.1 and WP_084134429.1) or (WP_028609162.1 and WP_028612484.1 and WP_028612485.1 and WP_036720253.1).
- H2 [cytosol] <-> H2 [extracellular space]. Hydrogen transport, no gene assigned.
- H+ [periplasm] + Hexadecanoate (n-C16:0) [periplasm] -> H+ [cytosol] + Hexadecanoate (n-C16:0) [cytosol]. Hexadecanoate transport via proton symport, encoded by WP_028610682.1.
- Potassium [extracellular space] -> Potassium [cytosol]. Potassium transport via uniport (facilitated diffusion), encoded by WP_028610274.1.
- ATP [cytosol] + H2O [cytosol] + Lactose [extracellular space] -> ADP [cytosol] + H+ [cytosol] + Lactose [cytosol] + Phosphate [cytosol]. Lactose transport via ABC system (import), encoded by (WP_028610668.1 and WP_028610669.1 and WP_036718631.1) or (WP_028612637.1 and WP_029192200.1 and WP_084134891.1).
- ATP [cytosol] + H2O [cytosol] + Laminaribiose [extracellular space] -> ADP [cytosol] + H+ [cytosol] + Phosphate [cytosol] + Laminaribiose [cytosol]. Laminoribiose transport via ABC-transporter, no gene assigned.
- L-Lysine [cytosol] + H+ [extracellular space] -> H+ [cytosol] + L-Lysine [extracellular space]. L lysine transport out via proton antiport reversible, encoded by WP_028610878.1 or WP_029192279.1.
- ATP [cytosol] + H2O [cytosol] + Maltose [extracellular space] -> ADP [cytosol] + H+ [cytosol] + Maltose [cytosol] + Phosphate [cytosol]. Maltose transport via ABC system (EC 3.6.3.19), encoded by (WP_028608720.1 and WP_028610086.1 and WP_036718484.1) or (WP_028609118.1 and WP_028611732.1 and WP_028612108.1) or (WP_028612484.1 and WP_028612485.1 and WP_036720253.1) or (WP_028609162.1 and WP_028612484.1 and WP_028612485.1 and WP_036720253.1).
- ATP [cytosol] + H2O [cytosol] + Maltoheptaose [extracellular space] -> ADP [cytosol] + H+ [cytosol] + Maltoheptaose [cytosol] + Phosphate [cytosol]. MALTHPabc, encoded by WP_028608720.1 and WP_028610086.1 and WP_036718484.1.
- Phosphoenolpyruvate [cytosol] + D-Mannose [extracellular space] -> D-Mannose 6-phosphate [cytosol] + Pyruvate [cytosol]. D-mannose transport via PEP:Pyr PTS, encoded by WP_028609180.1 and WP_028609249.1 and WP_028612784.1.
- ATP [cytosol] + H2O [cytosol] + Mannotetraose [extracellular space] -> ADP [cytosol] + H+ [cytosol] + Phosphate [cytosol] + Mannotetraose [cytosol]. Mannotetraose transport via ABC transporter, no gene assigned.
- ATP [cytosol] + H2O [cytosol] + L-Methionine [extracellular space] -> ADP [cytosol] + H+ [cytosol] + L-Methionine [cytosol] + Phosphate [cytosol]. L-methionine transport via ABC system, encoded by WP_028608218.1 and WP_028612428.1 and WP_028612429.1.
- Magnesium [extracellular space] -> Magnesium [cytosol]. Magnesium transport in/out via permease (no H+), encoded by WP_028610929.1 or WP_029192157.1 or WP_051250506.1.
- ATP [cytosol] + H2O [cytosol] + Mn2+ [extracellular space] -> ADP [cytosol] + H+ [cytosol] + Mn2+ [cytosol] + Phosphate [cytosol]. Manganese transport via ABC system (EC 3.6.3.35), encoded by (WP_028610417.1 and WP_028611522.1) or (WP_029192219.1 and WP_029192220.1 and WP_029192222.1 and WP_051251477.1).
- Phosphoenolpyruvate [cytosol] + D-Mannitol [extracellular space] -> D-Mannitol 1-phosphate [cytosol] + Pyruvate [cytosol]. Mannitol transport via PEP:Pyr PTS, encoded by (WP_028609180.1 and WP_028612779.1 and WP_028612784.1) or (WP_028609250.1 and WP_028609251.1 and WP_028612779.1).
- ATP [cytosol] + H2O [cytosol] + Methanesulfonate [extracellular space] -> ADP [cytosol] + H+ [cytosol] + Methanesulfonate [cytosol] + Phosphate [cytosol]. Methanesulfonate transport via ABC system, encoded by WP_028612798.1 and WP_036718624.1 and WP_084134809.1.
- H+ [periplasm] + Ammonium [periplasm] -> H+ [cytosol] + Ammonium [cytosol]. Ammonia ireversible transport (periplasm), encoded by WP_028610322.1.
- ATP [cytosol] + H2O [cytosol] + Nickel [extracellular space] -> ADP [cytosol] + H+ [cytosol] + Nickel [cytosol] + Phosphate [cytosol]. Nickel transport via ABC system (EC 3.6.3.24), encoded by WP_028611474.1 and WP_028612114.1 and WP_028612116.1 and WP_051251257.1 and WP_051251421.1.
- Nitrite [cytosol] + H+ [extracellular space] -> H+ [cytosol] + Nitrite [extracellular space]. Nitrite transport out via proton antiport, encoded by WP_028610748.1.
- H+ [extracellular space] + Nitrate [extracellular space] -> H+ [cytosol] + Nitrate [cytosol]. Nitrate transport in via proton symport, encoded by WP_028612625.1.
- Nitrite [cytosol] + Nitrate [extracellular space] -> Nitrate [cytosol] + Nitrite [extracellular space]. Nitrate transport in via nitrite antiport, encoded by WP_028610748.1.
- H+ [periplasm] + Undecaprenyl diphosphate galactose-rhamnose-mannose-abequose-acetyl [cytosol] -> H+ [cytosol] + Undecaprenyl diphosphate galactose-rhamnose-mannose-abequose-acetyl [periplasm]. O-antigen unit (O5) translocase, no gene assigned.
- Undecaprenyl diphosphate galactose-rhamnose-mannose-abequose-acetyl [periplasm] -> Undecaprenyl diphosphate galactose-rhamnose-mannose-abequose-acetyl [extracellular space]. O-antigen unit (O5) translocase, no gene assigned.
- H+ [periplasm] + Octadecanoate (n-C18:0) [periplasm] -> H+ [cytosol] + Octadecanoate (n-C18:0) [cytosol]. Octadecanoate transport via proton symport, no gene assigned.
- Phthiocerol dimycocerosate A (Mtb) [cytosol] -> Phthiocerol dimycocerosate A (Mtb) [extracellular space]. Pdima translocase, no gene assigned.
- ATP [cytosol] + H2O [cytosol] + Phosphate [extracellular space] -> ADP [cytosol] + H+ [cytosol] + 2 Phosphate [cytosol]. Phosphate transport via ABC system (EC 3.6.3.27), encoded by WP_028609991.1.
- 3 Sodium [extracellular space] + Phosphate [extracellular space] -> 3 Sodium [cytosol] + Phosphate [cytosol]. Phosphate transport in/out via three Na+ symporter, encoded by WP_028610362.1.
- ATP [cytosol] + H2O [cytosol] + L-Proline [extracellular space] -> ADP [cytosol] + H+ [cytosol] + Phosphate [cytosol] + L-Proline [cytosol]. L-proline transport via ABC system, encoded by WP_029192500.1 and WP_029192763.1.
- H+ [extracellular space] + Raffinose [extracellular space] -> H+ [cytosol] + Raffinose [cytosol]. Raffinose transport in via proton symport, no gene assigned.
- ATP [cytosol] + H2O [cytosol] + L-Rhamnose [extracellular space] -> ADP [cytosol] + H+ [cytosol] + Phosphate [cytosol] + L-Rhamnose [cytosol]. L-rhamnose transport (ATP-dependent), encoded by WP_028609124.1 and WP_028609125.1 and WP_028609126.1 and WP_028609127.1 and WP_028609128.1.
- H+ [extracellular space] + Sulfate [extracellular space] -> H+ [cytosol] + Sulfate [cytosol]. Sulfate transport in via proton symport, encoded by WP_028611270.1 or WP_084134529.1.
- Sulfur [extracellular space] <-> Sulfur [cytosol]. Sulfur diffusion, spontaneous (no gene).
- ATP [cytosol] + H2O [cytosol] + Sucrose [periplasm] -> ADP [cytosol] + H+ [cytosol] + Phosphate [cytosol] + Sucrose [cytosol]. Sucrose ABC transporter (periplasm), encoded by WP_028609162.1 and WP_029192330.1 and WP_029192331.1 and WP_029192332.1.
- H+ [extracellular space] + L-Threonine [extracellular space] <-> H+ [cytosol] + L-Threonine [cytosol]. L threonine reversible transport via proton symport, encoded by WP_028609984.1.
- ATP [cytosol] + H2O [cytosol] + Trehalose [extracellular space] -> ADP [cytosol] + H+ [cytosol] + Phosphate [cytosol] + Trehalose [cytosol]. Trehalose  transport via ABC system, encoded by WP_028608720.1 and WP_028610086.1 and WP_036718484.1.
- H+ [extracellular space] + Uracil [extracellular space] -> H+ [cytosol] + Uracil [cytosol]. Uracil transport in via proton symport, encoded by WP_036720461.1.
- ATP [cytosol] + H2O [cytosol] + Xylotriose [extracellular space] -> ADP [cytosol] + H+ [cytosol] + Phosphate [cytosol] + Xylotriose [cytosol]. Xylotriose ABC transport, no gene assigned.
- ATP [cytosol] + H2O [cytosol] + D-Xylose [extracellular space] -> ADP [cytosol] + H+ [cytosol] + Phosphate [cytosol] + D-Xylose [cytosol]. D-xylose transport via ABC system, encoded by (WP_028608720.1 and WP_028610086.1 and WP_036718484.1) or (WP_028608877.1 and WP_029192603.1 and WP_029192722.1) or (WP_029192604.1 and WP_029192606.1 and WP_084134877.1) or (WP_028609124.1 and WP_028609125.1 and WP_028609126.1 and WP_028609127.1 and WP_028609128.1).
- ATP [cytosol] + H2O [cytosol] + Xylan (4 backbone units, 1 glcur side chain) [extracellular space] -> ADP [cytosol] + H+ [cytosol] + Phosphate [cytosol] + Xylan (4 backbone units, 1 glcur side chain) [cytosol]. Oligo-xylan ABC transport, encoded by WP_028609124.1 and WP_028609125.1 and WP_028609126.1 and WP_028609127.1 and WP_028609128.1.
- ATP [cytosol] + H2O [cytosol] + Xylobiose [extracellular space] -> ADP [cytosol] + H+ [cytosol] + Phosphate [cytosol] + Xylobiose [cytosol]. Xylobiose ABC transport, no gene assigned.
- H+ [extracellular space] + D-Xylose [extracellular space] -> H+ [cytosol] + D-Xylose [cytosol]. D-xylose transport in via proton symport, encoded by WP_051251060.1.
- ATP [cytosol] + H2O [cytosol] + Co2+ [extracellular space] -> ADP [cytosol] + Co2+ [cytosol] + H+ [cytosol] + Phosphate [cytosol]. Cobalt transport via ABC system, encoded by WP_028609258.1 and WP_028609259.1 and WP_084134486.1.
- Co2+ [cytosol] <-> Co2+ [extracellular space]. Cobalt (Co+2) transport via diffusion (extracellular to cytoplasm), encoded by WP_029192157.1.
- ATP [cytosol] + H2O [cytosol] + D-Ribose [extracellular space] -> ADP [cytosol] + H+ [cytosol] + Phosphate [cytosol] + D-Ribose [cytosol]. D-ribose transport via ABC system (EC 3.6.3.17), encoded by (WP_028608720.1 and WP_028610086.1 and WP_036718484.1) or (WP_028608278.1 and WP_028610231.1 and WP_029192722.1 and WP_029192723.1).
- ATP [cytosol] + H2O [cytosol] + D-Ribose [cytosol] -> ADP [cytosol] + H+ [cytosol] + Phosphate [cytosol] + D-Ribose [extracellular space]. D ribose transport out via ABC system, encoded by WP_028608278.1 and WP_028610231.1 and WP_029192722.1 and WP_029192723.1.
- Zinc [cytosol] + H+ [extracellular space] + Potassium [extracellular space] -> H+ [cytosol] + Potassium [cytosol] + Zinc [extracellular space]. Zinc transport out via antiport, encoded by WP_084134896.1.
- ATP [cytosol] + H2O [cytosol] + Zinc [extracellular space] -> ADP [cytosol] + H+ [cytosol] + Phosphate [cytosol] + Zinc [cytosol]. Zinc transport via ABC system (EC 3.6.3.5), encoded by (WP_028610417.1 and WP_028611522.1) or (WP_028611522.1 and WP_029192609.1 and WP_084134879.1).

Subsystem: Transport